One subsystem of KBase model GCF_000317635.1, a genome-scale metabolic model of Halothece sp. PCC 7418: 8 reactions and 7 genes.
The model file names no subsystems; reactions are grouped by the subsystem or pathway that their identifiers have in BiGG, VMH, KEGG or MetaCyc, so a group may be only a fragment of its pathway.

- LL-2,6-Diaminopimelate ⇌ meso-2,6-Diaminopimelate in the cytosol. LL-2,6-Diaminoheptanedioate 2-epimerase (EC 5.1.1.7), encoded by PCC7418_RS17405.
- ATP + meso-2,6-Diaminopimelate + UDP-N-acetylmuramoyl-L-alanyl-D-glutamate → ADP + Phosphate + H+ + UDP-N-acetylmuramoyl-L-alanyl-D-gamma-glutamyl-meso-2-6-diaminopimelate in the cytosol. UDP-N-acetylmuramoyl-L-alanyl-D-glutamate:(L)-meso-2,6-diaminoheptanedioate gamma-ligase (ADP-forming) (EC 6.3.2.13), encoded by PCC7418_RS17180 and PCC7418_RS00375.
- ATP + Ala-Ala + UDP-N-acetylmuramoyl-L-alanyl-D-gamma-glutamyl-meso-2-6-diaminopimelate → ADP + Phosphate + H+ + UDP-N-acetylmuramoyl-L-alanyl-D-glutamyl-6-carboxy-L-lysyl-D-alanyl- D-alanine in the cytosol. UDP-N-acetylmuramoyl-L-alanyl-D-glutamyl-meso-2,6-diaminoheptanedioate:D-alanyl-D-alanine ligase(ADP-forming) (EC 6.3.2.10, 6.3.2.15), no gene assigned.
- H+ + meso-2,6-Diaminopimelate → CO2 + L-Lysine in the cytosol. meso-2,6-diaminoheptanedioate carboxy-lyase (L-lysine-forming) (EC 4.1.1.20), encoded by PCC7418_RS00510 and PCC7418_RS05210.
- L-2-Amino-6-oxopimelate → H2O + H+ + tetrahydrodipicolinate in the cytosol. rxn03012 (EC 3.5.99.-), no gene assigned.
- 2-Oxoglutarate + LL-2,6-Diaminopimelate ⇌ H2O + L-Glutamate + H+ + tetrahydrodipicolinate in the cytosol. LL-2,6-diaminoheptanedioate:2-oxoglutarate aminotransferase (EC 2.6.1.83), encoded by PCC7418_RS12415.
- H2O + Acetyl-CoA + 2-Oxoglutarate → CoA + H+ + Homocitrate in the cytosol. acetyl-CoA:2-oxoglutarate C-acetyltransferase (thioester-hydrolysing, carboxymethyl forming) (EC 2.3.3.14, 4.1.3.21), encoded by PCC7418_RS08795.
- NADPH + H+ + Dihydrodipicolinate → NADP + tetrahydrodipicolinate in the cytosol. 2,3,4,5-Tetrahydrodipicolinate:NADP+ oxidoreductase (EC 1.3.1.26), no gene assigned.

Subsystem: Lysine biosynthesis